A KEGG organism pathway
Organism: Rhizobium sophoriradicis CC511 (Prokaryotes > Bacteria > Alphaproteobacteria > Hyphomicrobiales)
Derived from the reference map by orthology, which does not show that the pathway is active here.
Only part of this genome's gene assignments is listed here.

Reactions
- myo-Inositol <=> 2,4,6/3,5-Pentahydroxycyclohexanone. myo-Inositol + NAD+ <=> 2,4,6/3,5-Pentahydroxycyclohexanone + NADH + H+ (R01183, EC 1.1.1.18). Catalysed by myo-inositol 2-dehydrogenase / D-chiro-inositol 1-dehydrogenase: iolG (N2597_14990).
- 2-Deoxy-5-keto-D-gluconic acid => 2-Deoxy-5-keto-D-gluconic acid 6-phosphate. 2-Deoxy-5-keto-D-gluconic acid + ATP <=> 2-Deoxy-5-keto-D-gluconic acid 6-phosphate + ADP (R05661, EC 2.7.1.92). Catalysed by 5-dehydro-2-deoxygluconokinase: iolC (N2597_05305).
- Glycerone phosphate => D-Glyceraldehyde 3-phosphate. D-Glyceraldehyde 3-phosphate <=> Glycerone phosphate (R01015, EC 5.3.1.1). Catalysed by triosephosphate isomerase (TIM): tpiA (N2597_09570).
- 1D-chiro-Inositol <=> 1-Keto-D-chiro-inositol. 1D-chiro-Inositol + NAD+ <=> 1-Keto-D-chiro-inositol + NADH + H+ (R09951, EC 1.1.1.369). Catalysed by myo-inositol 2-dehydrogenase / D-chiro-inositol 1-dehydrogenase: iolG.

Name of this pathway: Inositol phosphate metabolism - Rhizobium sophoriradicis CC511
KEGG pathway rsop00562
Class: Metabolism > Carbohydrate metabolism
